MapMan bin: RNA processing > organelle machinery > pre-mRNA splicing > mitochondrial RNA splicing > group-II intron splicing > splicing factor (MISF74)
Species: Medicago truncatula
Database: MapMan bin assignment (PLAZA 5.0)
Identifier: 16.11.4.2.1.12
Parent bin: RNA processing > organelle machinery > pre-mRNA splicing > mitochondrial RNA splicing > group-II intron splicing

Genes assigned to this bin (1):
- Medtr7g118240
